Redox Metabolism in Pseudonocardia oroxyli CGMCC 4 3143
Subsystem of EMBL GEMs Pseudonocardia oroxyli CGMCC 4 3143, a genome-scale metabolic model of Pseudonocardia oroxyli CGMCC 4 3143. It holds 6 reactions and 6 genes.
The model file names no subsystems; reactions are grouped by the subsystem or pathway that their identifiers have in BiGG, VMH, KEGG or MetaCyc, so a group may be only a fragment of its pathway.

reaction | equation | compartment | EC | gene rule | PMID
BMNMSHS | Mycothiol (reduced) + Bimane => 2 H+ + Bimane conjugated mycothiol (mtb) | cytosol | - | - | -
Cys-1D-myo-inositol 2-deoxy-D-glucopyranoside synthase | ATP + L-Cysteine + 1D-myo-inositol 2-deoxy-D-glucopyranoside => AMP + 2 H+ + Diphosphate + Cys-1D-myo-inositol 2-deoxy-D-glucopyranoside | cytosol | - | WP_093077615.1 | -
MYCTR | NADP+ + 2 Mycothiol (reduced) <=> H+ + NADPH + Mycothiol (oxidized - dimer) | cytosol | - | WP_093079359.1 | -
MYCTR2 | Oxidized glutathione + 2 Mycothiol (reduced) <=> 2 Reduced glutathione + Mycothiol (oxidized - dimer) | cytosol | - | WP_093079359.1 | -
Peroxidase (multiple substrates) | Hydrogen peroxide + Methanol => Formaldehyde + 2 H2O | cytosol | 1.11.1.7 | WP_093084097.1 | -
Aldehyde dehydrogenase  formaldehyde  NAD | Formaldehyde + H2O + NAD+ => Formate + 2 H+ + NADH | cytosol | 1.2.1.46 | WP_093084683.1 or WP_093087679.1 or WP_093089791.1 | -